(R)-pantothenate biosynthesis in Aliiroseovarius halocynthiae

Class: Cofactor biosynthesis. Proteins placed by automatic annotation (unreviewed entries).

Sub-pathway: (R)-pantoate from 3-methyl-2-oxobutanoate
Step 1 of 2: 3-methyl-2-oxobutanoate hydroxymethyltransferase (EC 2.1.2.11). Genes: panB (FIL88_02135, A0A545STX5)
  (6R)-5,10-methylene-5,6,7,8-tetrahydrofolate + 3-methyl-2-oxobutanoate + H2O = 2-dehydropantoate + (6S)-5,6,7,8-tetrahydrofolate [RHEA:11824]

Sub-pathway: (R)-pantothenate from (R)-pantoate and beta-alanine
Step 1 of 1: pantoate--beta-alanine ligase (AMP-forming) (EC 6.3.2.1). Genes: panC (FIL88_02140, A0A545STX6)
  (R)-pantoate + beta-alanine + ATP = (R)-pantothenate + AMP + diphosphate + H(+) [RHEA:10912]
